Pathway: Motor proteins - Botrytis cinerea (gray mold)
KEGG pathway bfu04814
Organism: Botrytis cinerea (gray mold) (Eukaryotes > Fungi > Ascomycetes > Leotiomycetes)
Derived from the reference map by orthology, which does not show that the pathway is active here.
Class: Cellular Processes > Cell motility

[Genes]
  Bcdyn1 (BCIN_12g03910): Bcdyn1 [K10413]
  BCIN_02g02260: hypothetical protein [K10415]
  BCIN_08g02800: hypothetical protein [K10416]
  Bcdyn2 (BCIN_05g04670): Bcdyn2 [K10418]
  BCIN_09g04910: hypothetical protein [K10419]
  BCIN_04g05030: Bcnip100 [K04648]
  BCIN_10g04540: hypothetical protein [K10426]
  BCIN_14g00330: hypothetical protein [K10427]
  BCIN_08g06770: hypothetical protein [K10428]
  Bcarp1 (BCIN_04g02810): Bcarp1 [K16575]
  Bccap1 (BCIN_13g05610): Bccap1 [K10364]
  Bccap2 (BCIN_07g04620): Bccap2 [K10365]
  BCIN_02g02490: hypothetical protein [K16536]
  BCIN_02g00900: hypothetical protein [K07374]
  BctubB (BCIN_02g01790): BctubB [K07374]
  BctubA (BCIN_01g08040): BctubA [K07375]
  Bctub4 (BCIN_14g03040): Bctub4 [K10389]
  BCIN_06g05380: hypothetical protein [K10396; EC 5.6.1.3]
  BCIN_09g00270: hypothetical protein [K10392]
  BCIN_01g01150: hypothetical protein [K10398]
  Bckip2 (BCIN_01g02830): Bckip2 [K11498]
  Bckip3 (BCIN_05g07900): Bckip3 [K10401]
  Bckar3 (BCIN_16g01520): Bckar3 [K10405; EC 5.6.1.4]
  BCIN_09g02690: hypothetical protein [K10405; EC 5.6.1.4]
  BCIN_05g00360: hypothetical protein [K10356]
  Bcmyo2 (BCIN_03g06080): Bcmyo2 [K10357]
  BCIN_03g03730: hypothetical protein [K10352]
  BcactA (BCIN_16g02020): BcactA [K10355]
  BCIN_06g06780: hypothetical protein [K17945]
